Ribosome 50S subunit in Thermoleptolyngbya sichuanensis A183

Genome GCF_013177315.1 (Cyanobacteriota); 31 of 33 orthologous groups present.

- RplA, Ribosomal protein L1 (COG0081): HPC62_RS03890 (WP_172353832.1, 238 aa)
- RplB, Ribosomal protein L2 (COG0090): HPC62_RS21440 (WP_172358440.1, 287 aa)
- RplC, Ribosomal protein L3 (COG0087): HPC62_RS21455 (WP_172358442.1, 213 aa)
- RplD, Ribosomal protein L4 (COG0088): HPC62_RS21450 (WP_172358441.1, 210 aa)
- RplE, Ribosomal protein L5 (COG0094): HPC62_RS21395 (WP_068510065.1, 182 aa)
- RplF, Ribosomal protein L6P/L9E (COG0097): HPC62_RS21385 (WP_172358434.1, 179 aa)
- RplI, Ribosomal protein L9 (COG0359): HPC62_RS07545 (WP_172354508.1, 156 aa)
- RplJ, Ribosomal protein L10 (COG0244): HPC62_RS03895 (WP_172353833.1, 177 aa)
- RplK, Ribosomal protein L11 (COG0080): HPC62_RS03885 (WP_172353831.1, 141 aa)
- RplL, Ribosomal protein L7/L12 (COG0222): HPC62_RS03900 (WP_172353834.1, 132 aa)
- RplM, Ribosomal protein L13 (COG0102): HPC62_RS21320 (WP_172358425.1, 150 aa)
- RplN, Ribosomal protein L14 (COG0093): HPC62_RS21405 (WP_172358435.1, 121 aa)
- RplO, Ribosomal protein L15 (COG0200): HPC62_RS21370 (WP_172358431.1, 148 aa)
- RplP, Ribosomal protein L16/L10AE (COG0197): HPC62_RS21420 (WP_068510074.1, 144 aa)
- RplQ, Ribosomal protein L17 (COG0203): HPC62_RS21330 (WP_172358427.1, 116 aa)
- RplR, Ribosomal protein L18 (COG0256): HPC62_RS21380 (WP_172358433.1, 120 aa)
- RplS, Ribosomal protein L19 (COG0335): HPC62_RS06790 (WP_172354326.1, 120 aa)
- RplT, Ribosomal protein L20 (COG0292): HPC62_RS21705 (WP_068510159.1, 118 aa)
- RplU, Ribosomal protein L21 (COG0261): HPC62_RS17265 (WP_172357645.1, 137 aa)
- RplV, Ribosomal protein L22 (COG0091): HPC62_RS21430 (WP_172358439.1, 119 aa)
- RplW, Ribosomal protein L23 (COG0089): HPC62_RS21445 (WP_068510083.1, 100 aa)
- RplX, Ribosomal protein L24 (COG0198): HPC62_RS21400 (WP_068510066.1, 110 aa)
- RpmA, Ribosomal protein L27 (COG0211): HPC62_RS17260 (WP_172357643.1, 90 aa)
- RpmB, Ribosomal protein L28 (COG0227): HPC62_RS03640 (WP_068508289.1, 78 aa)
- RpmC, Ribosomal protein L29 (COG0255): HPC62_RS21415 (WP_172358437.1, 75 aa)
- RpmE, Ribosomal protein L31 (COG0254): HPC62_RS21310 (WP_172358424.1, 82 aa)
- RpmF, Ribosomal protein L32 (COG0333): HPC62_RS12680 (WP_172356182.1, 55 aa)
- RpmG, Ribosomal protein L33 (COG0267): HPC62_RS00825 (WP_172353332.1, 62 aa)
- RpmH, Ribosomal protein L34 (COG0230): HPC62_RS17910 (WP_084782327.1, 46 aa)
- RpmI, Ribosomal protein L35 (COG0291): HPC62_RS21700 (WP_172358485.1, 65 aa)
- RpmJ, Ribosomal protein L36 (COG0257): HPC62_RS21350 (WP_006618079.1, 37 aa)
Not found in this genome: RplY (COG1825), RpmD (COG1841)
